Organism: Zea mays HP301
Source: MaizeGDB_E2P2_HP301 E2P2 pathway table (computationally predicted pathway/genome database)

Reaction steps:
1. ATP + L-methionine + H2O => S-adenosyl-L-methionine + phosphate + diphosphate (EC 2.5.1.6)
   enzyme: methionine adenosyltransferase, encoded by Zm00027ab132160, Zm00027ab263730, Zm00027ab345160, Zm00027ab359840, Zm00027ab423970
2. S-adenosyl-L-methionine => H+ + S-methyl-5'-thioadenosine + 1-aminocyclopropane-1-carboxylate (EC 4.4.1.14)
   enzyme: 1-aminocyclopropane-1-carboxylate synthase, encoded by Zm00027ab056250, Zm00027ab073430, Zm00027ab121740, Zm00027ab324390, Zm00027ab383130, Zm00027ab435050
3. S-methyl-5'-thioadenosine + H2O => 5-(methylsulfanyl)-D-ribose + adenine (EC 3.2.2.9, 3.2.2.16)
   enzyme: adenosylhomocysteine nucleosidase, encoded by Zm00027ab037100, Zm00027ab119660, Zm00027ab177520, Zm00027ab383950
4. ATP + 5-(methylsulfanyl)-D-ribose => H+ + ADP + S-methyl-5-thio-α-D-ribose 1-phosphate (EC 2.7.1.100)
   enzyme: S-methyl-5-thioribose kinase, encoded by Zm00027ab439720
5. S-methyl-5-thio-α-D-ribose 1-phosphate => 5-(methylsulfanyl)-ribulose 1-phosphate (EC 5.3.1.23)
   enzyme: S-methyl-5-thioribose-1-phosphate isomerase, encoded by Zm00027ab170490
6. 5-(methylsulfanyl)-ribulose 1-phosphate => 5-(methylsulfanyl)-2,3-dioxopentyl 1-phosphate + H2O (EC 4.2.1.109)
   enzyme: methylthioribulose 1-phosphate dehydratase, encoded by Zm00027ab128320, Zm00027ab171880
7. 5-(methylsulfanyl)-2,3-dioxopentyl 1-phosphate => H+ + 2-hydroxy-5-(methylsulfanyl)-3-oxopent-1-enyl 1-phosphate (EC 5.3.2.5)
   no enzyme is linked to this step in the database
8. 2-hydroxy-5-(methylsulfanyl)-3-oxopent-1-enyl 1-phosphate + H2O => 1,2-dihydroxy-5-(methylsulfanyl)pent-1-en-3-one + phosphate (EC 3.1.3.87)
   no enzyme is linked to this step in the database
9. 1,2-dihydroxy-5-(methylsulfanyl)pent-1-en-3-one + dioxygen => H+ + 4-(methylsulfanyl)-2-oxobutanoate + formate (EC 1.13.11.54)
   enzyme: acireductone dioxygenase (Fe(2+)-requiring), encoded by Zm00027ab005010, Zm00027ab047980, Zm00027ab222630, Zm00027ab239280, Zm00027ab316820
10. 2-oxoglutaramate + L-methionine <=> L-glutamine + 4-(methylsulfanyl)-2-oxobutanoate (EC 2.6.1)
   no enzyme is linked to this step in the database
11. 2-oxoglutaramate + H2O => 2-oxoglutarate + ammonium (EC 3.5.1.3, 3.5.1.111)
   enzyme: omega-amidase, encoded by Zm00027ab006280, Zm00027ab407250

Genes (26): Zm00027ab132160, Zm00027ab263730, Zm00027ab345160, Zm00027ab359840, Zm00027ab423970, Zm00027ab056250, Zm00027ab073430, Zm00027ab121740, Zm00027ab324390, Zm00027ab383130, Zm00027ab435050, Zm00027ab037100, Zm00027ab119660, Zm00027ab177520, Zm00027ab383950, Zm00027ab439720, Zm00027ab170490, Zm00027ab128320, Zm00027ab171880, Zm00027ab005010, Zm00027ab047980, Zm00027ab222630, Zm00027ab239280, Zm00027ab316820, Zm00027ab006280, Zm00027ab407250

Pathway name: L-methionine salvage cycle II (plants)

Identifier: PWY-7270
Synonyms: 5'-methylthioadenosine cycle; superpathway of L-methionine recycling (plants); MTA cycle; Yang cycle
Pathway class: L-methionine Salvage
Sub-pathways: S-methyl-5-thio-α-D-ribose 1-phosphate degradation I; S-methyl-5'-thioadenosine degradation I; S-adenosyl-L-methionine biosynthesis
Linked pathways: S-adenosyl-L-methionine -> spermidine biosynthesis I -> spermine biosynthesis; 1-aminocyclopropane-1-carboxylate -> ethylene biosynthesis I (plants)
Evidence in the reference record: experimental
References: PMID 19946895, 20345605

Summary (from the reference record of this pathway):
The biosynthesis of several important metabolites involves the consumption of L-methionine through the utilization of S-adenosyl-L-methionine (SAM), in a reaction that releases S-methyl-5'-thioadenosine (MTA). These metabilites include polyamines (see spermine biosynthesis, spermidine biosynthesis I and aminopropylcadaverine biosynthesis), ethene (see ethylene biosynthesis I (plants)), and bacterial auto-inducers (see autoinducer AI-1 biosynthesis). S-methyl-5'-thioadenosine is a strong inhibitor of polyamine biosynthesis and transmethylation reactions, and its concentration is tightly regulated through the methionine salvage cycle, where MTA is recycled through a series of reactions back to L-methionine. The methionine salvage pathway, also called the Yang cycle, is present with some variations in all types of organisms [PMID 19946895] (Escherichia coli is a notorious exception). It has been partially characterized from a number of organisms, including bacteria [PMID 8227039, 7852397, 8694776, 9880484, 11371200], plants, yeast [PMID 3906034], protozoal parasites [PMID 8585735, 11443076] and rat [PMID 7007366, 7068632, 7852397]. The pathway was best studied in the Gram-negative bacterium Klebsiella pneumoniae. While most of the pathway is conserved among all organisms, several variants exist that differ in the initial steps of the pathway, between S-methyl-5'-thioadenosine (MTA) and 5-methylthioribulose 1-phosphate (MTRP). These variants, describing bacteria and plants, higher eukaryotes, and protozoa, are described by several pathways under S-methyl-5'-thioadenosine Degradation. This metabolic differences in the early steps of the methionine salvage pathway are being exploited for developing new drugs targeted against pathogenic microorganisms [PMID 2854458, 2153115, 1929327]. Several variants of the methionine salvage cycle are available in MetaCyc. The pathway shown here operates in plants and includes a reaction leading to ethene biosynthesis. About This Pathway The pathway shown here depicts the formation of MTA by the production of ethene, although MTA is also formed during the biosynthesis of other compounds, such polyamines (as described in L-methionine salvage cycle I (bacteria and plants)) and phytosiderophores (as described in 2'-deoxymugineic acid phytosiderophore biosynthesis). The pathway was discovered in plants by Baur and Yang while studying ethylene biosynthesis in apple fruit tissue. They noticed that although initial methionine quantities were only sufficient for the production of ethylene for a few hours, ethylene was being produced for months. Since no volatile sulfur was detected, they had concluded that the methionine pool had to be replenished during ethylene production. Indeed, the pathway plays an important role in plants by preventing the depletion of methionine pools during times of ethylene production. When 1-aminocyclopropane-1-carboxylate is siphoned off to produce ethylene, the methylthio group of S-methyl-5'-thioadenosine (MTA) is recycled to methionine via this pathway. Unlike in higher eukaryotes, where the recycling of MTA to methionine starts with phosphorolytic cleavage by EC 2.4.2.28, S-methyl-5′-thioadenosine phosphorylase to yield S-methyl-5-thio-α-D-ribose 1-phosphate, in most bacteria and plants this conversion is achieved by the action of two enzymes - EC 3.2.2.16, methylthioadenosine nucleosidase and EC 2.7.1.100, S-methyl-5-thioribose kinase, via the intermediate S-methyl-5-thio-D-ribose [PMID 8694776, 10574451] (see S-methyl-5'-thioadenosine degradation I). Once S-methyl-5-thio-α-D-ribose 1-phosphate is formed, it is recycled back to L-methionine in 6 steps, comprising an isomerase, a dehydratase, an enolase, a phosphatase, an oxygenase, and a transaminase. The last enzyme, a glutamine-dependent transaminase, produces the byproduct 2-oxoglutaramate, which is believed to be toxic. Thus an additional enzyme, an ω-amidase that converts the latter to 2-oxoglutarate, is also considered a part of the pathway [PMID 24837359]. A note about EC 1.13.11.54, acireductone dioxygenase [iron(II)-requiring] The reaction catalyzed by EC 1.13.11.54, acireductone dioxygenase [iron(II)-requiring], can occur non-enzymatically in the presence of air. It is yet unknown whether the non-enzymatic reaction occurs in vivo [PMID 7852397]. If the enzyme that usually catalyzes this reaction binds a Ni2+ instead of Fe2+, it catalyzes a different reaction (EC 1.13.11.53, acireductone dioxygenase (Ni2+-requiring)), forming a shunt of the methionine salvage pathway (see 3-methylthiopropanoate biosynthesis) [PMID 7852397, 9880484, 11371200]. While the purpose of this shunt is yet unknown, it has been suggested that it may provide a mechanism for regulating L-methionine levels in vivo [PMID 11371200].
